Organism: Bos taurus

Inferred computationally, by protein orthology, from the curated human pathway; names of forms and residue numbers follow that pathway's proteins.

Steps, following the curated links (steps without a link are placed after those that make their inputs), forming a cycle whose starting point here is arbitrary:

(1) p-AMPK:AMP phosphorylates Raptor in the MTORC1 complex
Inputs: 2 ATP [cytosol] + MTORC1:RHEB:GTP:p-S758-ULK1:ATG13:RB1CC1:ATG101 [lysosomal membrane]
Outputs: MTORC1 with p-S722,S792-RPTOR:RHEB:GTP:p-S758-ULK1:ATG13:RB1CC1:ATG101 [lysosomal membrane] + 2 ADP [cytosol]
Catalyst: p-AMPK heterotrimer:AMP [cytosol], AMP-activated protein kinase activity (EC 2.7.11.1)
Where:
  MTORC1:RHEB:GTP:p-S758-ULK1:ATG13:RB1CC1:ATG101 = complex of p-S758-ULK1:ATG13:RB1CC1:ATG101, Active mTORC1 complex
  p-S758-ULK1:ATG13:RB1CC1:ATG101 = complex of RB1CC1, ATG101, ATG13, p-S758-ULK1
  p-S758-ULK1: with O-phospho-L-serine at 758
  Active mTORC1 complex = complex of RHEB:GTP, mTORC1:Ragulator:RagA,B:GTP:RagC,D:GDP:SLC38A9
  RHEB:GTP = complex of RHEB, GTP
  mTORC1:Ragulator:RagA,B:GTP:RagC,D:GDP:SLC38A9 = complex of Ragulator:RagA,B:GTP:RagC,D:GDP:SLC38A9, mTORC1
  Ragulator:RagA,B:GTP:RagC,D:GDP:SLC38A9 = complex of Ragulator:RagA,B:GTP:RagC,D:GDP, SLC38A9
  Ragulator:RagA,B:GTP:RagC,D:GDP = complex of Ragulator, RagA,B:GTP:RagC,D:GDP
  Ragulator = complex of LAMTOR2, LAMTOR1, LAMTOR5, LAMTOR3, LAMTOR4
  RagA,B:GTP:RagC,D:GDP = complex of RRAGC,RRAGD:GDP, RRAGA, RRAGB:GTP
  RRAGC,RRAGD:GDP = any of RRAGC:GDP, RRAGD:GDP
  RRAGC:GDP = complex of GDP, RRAGC
  RRAGD:GDP = complex of GDP, RRAGD
  RRAGA, RRAGB:GTP = any of RRAGA:GTP, RRAGB:GTP
  RRAGA:GTP = complex of GTP, RRAGA
  RRAGB:GTP = complex of GTP, RRAGB
  mTORC1 = complex of MTOR, MLST8, RPTOR
  MTORC1 with p-S722,S792-RPTOR:RHEB:GTP:p-S758-ULK1:ATG13:RB1CC1:ATG101 = complex of p-S758-ULK1:ATG13:RB1CC1:ATG101, mTORC1 with p-S722,S792-RPTOR:Ragulator:Rag:GNP:RHEB:GTP
  mTORC1 with p-S722,S792-RPTOR:Ragulator:Rag:GNP:RHEB:GTP = complex of RHEB:GTP, mTORC1 with p-RPTOR:Ragulator:Rag:GNP
  mTORC1 with p-RPTOR:Ragulator:Rag:GNP = complex of mTORC1 with p-S722,S792-RPTOR, Ragulator:RagA,B:GTP:RagC,D:GDP:SLC38A9
  mTORC1 with p-S722,S792-RPTOR = complex of MTOR, phospho-RPTOR, MLST8
  phospho-RPTOR: with O-phospho-L-serine at 722, O-phospho-L-serine at 792
  p-AMPK heterotrimer:AMP = complex of AMP, p-AMPK heterotrimer
  p-AMPK heterotrimer = complex of p-AMPK alpha, AMPK beta, AMPK gamma
  p-AMPK alpha = any of p-T172-PRKAA2, p-T183-PRKAA1
  p-T172-PRKAA2: with O-phospho-L-threonine at 172
  p-T183-PRKAA1: with O-phospho-L-threonine at 183
  AMPK beta = any of PRKAB1, E1B986
  AMPK gamma = any of PRKAG1, PRKAG2, PRKAG3
Evidence (PubMed): 18439900, 21460621, 23295650
Follows, from another pathway: Phosphorylated AMPK binds AMP
Followed by: step 2

(2) MTORC1 dissociates from ULK complex
Inputs: MTORC1 with p-S722,S792-RPTOR:RHEB:GTP:p-S758-ULK1:ATG13:RB1CC1:ATG101 [lysosomal membrane]
Outputs: p-S758-ULK1:ATG13:RB1CC1:ATG101 [cytosol] + mTORC1 with p-S722,S792-RPTOR:Ragulator:Rag:GNP:RHEB:GTP [lysosomal membrane]
Evidence (PubMed): 21460621, 23295650, 19211835, 21383122, 21072212
Followed by: step 3

(3) ULK1 is dephosphorylated
Inputs: p-S758-ULK1:ATG13:RB1CC1:ATG101
Outputs: Pi + ULK1:ATG13:RB1CC1:ATG101
Takes place in: cytosol
Where:
  ULK1:ATG13:RB1CC1:ATG101 = complex of RB1CC1, ATG101, ULK1, ATG13
Evidence (PubMed): 21460621, 23295650, 21383122
Followed by: step 5, step 4

(4) p-AMPK:AMP binds the ULK complex
Inputs: p-AMPK heterotrimer:AMP + ULK1:ATG13:RB1CC1:ATG101
Outputs: p-AMPK heterotrimer:AMP:ULK1:ATG13:RB1CC1:ATG101
Takes place in: cytosol
Where:
  p-AMPK heterotrimer:AMP:ULK1:ATG13:RB1CC1:ATG101 = complex of ULK1:ATG13:RB1CC1:ATG101, p-AMPK heterotrimer:AMP
Evidence (PubMed): 21205641, 19258318, 21460621, 17595159, 18036779, 19287211, 19225151, 21258367, 9693035, 21801009, 19211835
Followed by: step 7, step 5

(5) Active MTORC1 binds the ULK1 complex
Inputs: ULK1:ATG13:RB1CC1:ATG101 [cytosol] + Active mTORC1 complex [lysosomal membrane]
Outputs: MTORC1:RHEB:GTP:ULK1:ATG13:RB1CC1:ATG101 [lysosomal membrane]
Where:
  MTORC1:RHEB:GTP:ULK1:ATG13:RB1CC1:ATG101 = complex of ULK1:ATG13:RB1CC1:ATG101, Active mTORC1 complex
Evidence (PubMed): 18439900, 21460621, 19225151, 21258367, 19211835, 20056399, 21383122
Followed by: step 6

(6) Active MTORC1 phosphorylates ULK1
Inputs: MTORC1:RHEB:GTP:ULK1:ATG13:RB1CC1:ATG101 [lysosomal membrane] + ATP [cytosol]
Outputs: ADP [cytosol] + MTORC1:RHEB:GTP:p-S758-ULK1:ATG13:RB1CC1:ATG101 [lysosomal membrane]
Catalyst: MTORC1:RHEB:GTP:ULK1:ATG13:RB1CC1:ATG101 [lysosomal membrane], protein serine/threonine kinase activity (active unit: MTOR) (EC 2.7.11.-)
Evidence (PubMed): 19258318, 21460621, 19225151, 23295650, 7540986, 21258367, 19211835, 20056399
Followed by: step 1

(7) AMPK (complex) phosphorylates ULK1 (complex)
Inputs: 5 ATP + p-AMPK heterotrimer:AMP:ULK1:ATG13:RB1CC1:ATG101
Outputs: 5 ADP + p-AMPK heterotrimer:AMP:p-S317,467,556,638,T575-ULK1:ATG13:RB1CC1:ATG101
Takes place in: cytosol
Catalyst: p-AMPK heterotrimer:AMP:ULK1:ATG13:RB1CC1:ATG101, protein serine/threonine kinase activity (active unit: p-AMPK heterotrimer:AMP) (EC 2.7.11.-)
Where:
  p-AMPK heterotrimer:AMP:p-S317,467,556,638,T575-ULK1:ATG13:RB1CC1:ATG101 = complex of p-AMPK heterotrimer:AMP, p-S317,467,556,638,T575-ULK1:ATG13:RB1CC1:ATG101
  p-S317,467,556,638,T575-ULK1:ATG13:RB1CC1:ATG101 = complex of RB1CC1, p-S317,467,556,638,T575-ULK1, ATG101, ATG13
  p-S317,467,556,638,T575-ULK1: with O-phospho-L-serine at 317, O-phospho-L-serine at 467, O-phospho-L-serine at 556, O-phospho-L-threonine at 575, O-phospho-L-serine at 638
Evidence (PubMed): 21205641, 19807128, 22932492, 20959619, 23295650, 23863160, 21258367, 20811354, 24013547
Followed by: step 8

(8) Thr-180 of ULK1 is phosphorylated
Inputs: p-AMPK heterotrimer:AMP:p-S317,467,556,638,T575-ULK1:ATG13:RB1CC1:ATG101 + ATP
Outputs: ADP + p-AMPK heterotrimer:AMP:p-T180,S317,467,556,638,T575-ULK1:ATG13:RB1CC1:ATG101
Takes place in: cytosol
Catalyst: p-AMPK heterotrimer:AMP:p-S317,467,556,638,T575-ULK1:ATG13:RB1CC1:ATG101, protein serine/threonine kinase activity (EC 2.7.11.-)
Where:
  p-AMPK heterotrimer:AMP:p-T180,S317,467,556,638,T575-ULK1:ATG13:RB1CC1:ATG101 = complex of p-AMPK heterotrimer:AMP, p-T180,S317,467,556,638,T575-ULK1:ATG13:RB1CC1:ATG101
  p-T180,S317,467,556,638,T575-ULK1:ATG13:RB1CC1:ATG101 = complex of RB1CC1, ATG101, ATG13, p-T180,S317,S467,S556,S638,T575-ULK1
  p-T180,S317,S467,S556,S638,T575-ULK1: with O-phospho-L-threonine at 180, O-phospho-L-serine at 317, O-phospho-L-serine at 467, O-phospho-L-serine at 556, O-phospho-L-threonine at 575, O-phospho-L-serine at 638
Evidence (PubMed): 20439775, 19807128, 21258367, 21801009, 21819378
Followed by: step 9
Leads on, in another pathway, to: p-ULK1 phosphorylates DENND3

(9) ULK1 phosphorylates ATG13 and RB1CC1
Inputs: 2 ATP + p-AMPK heterotrimer:AMP:p-T180,S317,467,556,638,T575-ULK1:ATG13:RB1CC1:ATG101
Outputs: 2 ADP + p-AMPK heterotrimer:AMP:p-T180,S317,467,556,638,T575-ULK1:p-ATG13:p-RB1CC1:ATG101
Takes place in: cytosol
Catalyst: p-AMPK heterotrimer:AMP:p-T180,S317,467,556,638,T575-ULK1:ATG13:RB1CC1:ATG101, protein serine/threonine kinase activity (active unit: p-T180,S317,S467,S556,S638,T575-ULK1) (EC 2.7.11.-)
Where:
  p-AMPK heterotrimer:AMP:p-T180,S317,467,556,638,T575-ULK1:p-ATG13:p-RB1CC1:ATG101 = complex of p-T180,S317,467,556,638,T575-ULK1:p-ATG13:p-RB1CC1:ATG101, p-AMPK heterotrimer:AMP
  p-T180,S317,467,556,638,T575-ULK1:p-ATG13:p-RB1CC1:ATG101 = complex of ATG101, phospho-RB1CC1, phospho-ATG13, p-T180,S317,S467,S556,S638,T575-ULK1
  phospho-RB1CC1: with phosphorylated residue
  phospho-ATG13: with phosphorylated residue
Evidence (PubMed): 19225151, 10995454, 19211835, 19225150
Followed by: step 10

(10) ULK complex translocates to the ER
Inputs: p-AMPK heterotrimer:AMP:p-T180,S317,467,556,638,T575-ULK1:p-ATG13:p-RB1CC1:ATG101 [cytosol]
Outputs: p-AMPK heterotrimer:AMP:p-T180,S317,467,556,638,T575-ULK1:ATG13:RB1CC1:ATG101 [endoplasmic reticulum membrane]
Evidence (PubMed): 23219485, 23884233, 23727157, 18936157, 24013547
Followed by: step 16, step 11

(11) ULK1 phosphorylates AMBRA1:BECN1 complex
Inputs: AMBRA1:DYNLL1,DYNLL2:BECN1 complex + ATP
Outputs: ADP + BECN1 complex:p-AMBRA1:DYNLL1,DYNLL2
Takes place in: cytosol
Catalyst: p-AMPK heterotrimer:AMP:p-T180,S317,467,556,638,T575-ULK1:ATG13:RB1CC1:ATG101 [endoplasmic reticulum membrane], protein serine/threonine kinase activity (EC 2.7.11.-)
Where:
  AMBRA1:DYNLL1,DYNLL2:BECN1 complex = complex of BECN1 complex, AMBRA1:DYNLL1,DYNLL2
  BECN1 complex = complex of PIK3C3, PIK3R4, BECN1, ATG14
  AMBRA1:DYNLL1,DYNLL2 = complex of AMBRA1, DLCs
  DLCs = any of DYNLL1, DYNLL2
  BECN1 complex:p-AMBRA1:DYNLL1,DYNLL2 = complex of p-AMBRA1:DYNLL1,DYNLL2, BECN1 complex
  p-AMBRA1:DYNLL1,DYNLL2 = complex of phospho-AMBRA1, DLCs
  phospho-AMBRA1: with phosphorylated residue
Evidence (PubMed): 20921139
Followed by: step 12

(12) BECN1 complex, p-AMBRA1 dissociate from DYNLL1,DYNLL2
Inputs: BECN1 complex:p-AMBRA1:DYNLL1,DYNLL2
Outputs: BECN1 complex + phospho-AMBRA1 + DLCs
Takes place in: cytosol
Evidence (PubMed): 20921139
Followed by: step 15, step 14, step 13

(13) AMBRA1 binds DYNLL1,DYNLL2
Inputs: AMBRA1 + DLCs
Outputs: AMBRA1:DYNLL1,DYNLL2
Takes place in: cytosol
Evidence (PubMed): 20921139, 21079415
Followed by: step 14

(14) AMBRA1:DYNLL1,DYNLL2 binds BECN1 complex
Inputs: BECN1 complex + AMBRA1:DYNLL1,DYNLL2
Outputs: AMBRA1:DYNLL1,DYNLL2:BECN1 complex
Takes place in: cytosol
Evidence (PubMed): 20921139, 21079415, 24587252, 17589504
Followed by: step 11

(15) Beclin-1 complex translocates to the ER
Inputs: BECN1 complex [cytosol]
Outputs: Beclin-1 complex [endoplasmic reticulum membrane]
Where:
  Beclin-1 complex = complex of PIK3C3, PIK3R4, BECN1, ATG14
Evidence (PubMed): 23727157, 8999962, 20713597
Followed by: step 16

(16) ULK1 phosphorylates Beclin-1
Inputs: ATP [cytosol] + Beclin-1 complex [endoplasmic reticulum membrane]
Outputs: ATG14:PIK3C3:PIK3R4:p-S15-BECN1 [endoplasmic reticulum membrane] + ADP [cytosol]
Catalyst: p-AMPK heterotrimer:AMP:p-T180,S317,467,556,638,T575-ULK1:ATG13:RB1CC1:ATG101 [endoplasmic reticulum membrane], protein serine/threonine kinase activity (EC 2.7.11.-)
Where:
  ATG14:PIK3C3:PIK3R4:p-S15-BECN1 = complex of PIK3C3, PIK3R4, ATG14, phospho-BECN1
  phospho-BECN1: with O-phospho-L-serine at 15
Evidence (PubMed): 23685627
Followed by: step 18, step 17

(17) The phagophore extends from the PIP3-enriched structure
Inputs: ATG14:PIK3C3:PIK3R4:p-S15-BECN1 [endoplasmic reticulum membrane]
Outputs: ATG14:PIK3C3:PIK3R4:p-S15-BECN1 [phagophore assembly site membrane]
Activators (+): ATG9A,(ATG9B) [phagophore assembly site membrane]
Where:
  ATG9A,(ATG9B) = any of ATG9A, ATG9B
Evidence (PubMed): 22613832, 24034251, 24296784, 19855179, 22456507, 22826123, 18725538, 16940348, 20855505, 20811355, 23878278, 19898463, 25568151
Followed by: step 25

(18) Beclin-1 complex phosphorylates PtdIns
Inputs: PI [endoplasmic reticulum membrane] + ATP [cytosol]
Outputs: PI3P [endoplasmic reticulum membrane] + ADP [cytosol]
Catalyst: ATG14:PIK3C3:PIK3R4:p-S15-BECN1 [endoplasmic reticulum membrane], 1-phosphatidylinositol-3-kinase activity (active unit: PIK3C3) (EC 2.7.1.137)
Where:
  PI = 1-phosphatidyl-1D-myo-inositol(1-)
  PI3P = phosphatidylinositol 3-phosphate
Evidence (PubMed): 7628435, 25568150, 15602573, 19270696, 18725538, 24954904, 20713597, 20505359

(19) WIPIs bind PI3P
Inputs: WIPI1,WIPI2,(WDR45,WDR45B) [cytosol] + PI3P [phagophore assembly site membrane]
Outputs: WIPI1,WIPI2,(WDR45,WDR45B):PI3P [phagophore assembly site membrane]
Where:
  WIPI1,WIPI2,(WDR45,WDR45B) = any of WIPI1, WIPI2, WDR45, F1MW27
  WIPI1,WIPI2,(WDR45,WDR45B):PI3P = complex of WIPI1,WIPI2,(WDR45,WDR45B), PI3P
Evidence (PubMed): 18586673, 17618624, 25568150, 24954904, 20505359

(20) MTMR14, MTMR3 dephosphorylate PI3P
Inputs: PI3P
Outputs: PI
Takes place in: endoplasmic reticulum membrane
Catalyst: MTMR3,MTMR14 [cytosol], protein serine/threonine phosphatase activity (EC 3.1.3.16)
Where:
  MTMR3,MTMR14 = any of A0A3Q1LZ59, A0A3Q1LMW0
Evidence (PubMed): 19590496, 20059746, 20188094

(21) ATG10:ATG12 binds ATG5
Inputs: ATG12:GlyK166-ATG10 + ATG5
Outputs: ATG12:GlyK166-ATG10:ATG5
Takes place in: cytosol
Where:
  ATG12:GlyK166-ATG10 = complex of ATG12, GlyK166-ATG10
  GlyK166-ATG10: with N6-glycyl-L-lysine at 166
  ATG12:GlyK166-ATG10:ATG5 = complex of ATG12:GlyK166-ATG10, ATG5
Evidence (PubMed): 9759731, 22682742, 16963840
Followed by: step 22

(22) ATG10 transfers ATG12 from ATG10 to ATG5
Inputs: ATG12:GlyK166-ATG10:ATG5
Outputs: ATG10:GlyK130-ATG5:ATG12
Takes place in: cytosol
Where:
  ATG10:GlyK130-ATG5:ATG12 = complex of ATG10, GlyK130-ATG5:ATG12
  GlyK130-ATG5:ATG12 = complex of ATG12, GlyK130-ATG5
  GlyK130-ATG5: with N6-glycyl-L-lysine at 130
Evidence (PubMed): 9759731, 22682742, 16963840
Followed by: step 23

(23) ATG10 dissociates from ATG12:ATG5
Inputs: ATG10:GlyK130-ATG5:ATG12
Outputs: ATG10 + GlyK130-ATG5:ATG12
Takes place in: cytosol
Evidence (PubMed): 9759731, 22682742, 16963840
Followed by: step 24, step 26

(24) ATG5:ATG12 binds ATG16L1
Inputs: 4 ATG16L1 + 4 GlyK130-ATG5:ATG12
Outputs: ATG16L1 complex
Takes place in: cytosol
Inhibitors (-): ATG16L2
Where:
  ATG16L1 complex = complex of 4 ATG16L1, 4 GlyK130-ATG5:ATG12
Evidence (PubMed): 23202584, 10406794, 12665549, 25484072, 31636955, 11897782, 35426127, 31451676, 20627085, 22082872, 35239457
Followed by: step 25

(25) WIPI2 binds ATG12:ATG5:ATG16L
Inputs: ATG16L1 complex [cytosol] + WIPI2:PI(3,5)P2 [phagophore assembly site membrane]
Outputs: ATG16L1 complex:WIPI2:PI(3,5)P2 [phagophore assembly site membrane]
Where:
  WIPI2:PI(3,5)P2 = complex of PI(3,5)P2, WIPI2
  PI(3,5)P2 = 1-phosphatidyl-1D-myo-inositol 3,5-bisphosphate(5-)
  ATG16L1 complex:WIPI2:PI(3,5)P2 = complex of ATG16L1 complex, WIPI2:PI(3,5)P2
Evidence (PubMed): 18321988, 25568151, 24954904
Followed by: step 28

(26) ATG5:ATG12 binds ATG16L2
Inputs: ATG16L2 + GlyK130-ATG5:ATG12
Outputs: ATG12:ATG5:ATG16L2
Takes place in: cytosol
Where:
  ATG12:ATG5:ATG16L2 = complex of ATG16L2, GlyK130-ATG5:ATG12
Evidence (PubMed): 31636955, 35426127, 39175123, 31451676, 20627085, 22082872, 35239457

(27) LC3 is cleaved by ATG4
Inputs: LC3 family precursors
Outputs: LC3 family
Takes place in: cytosol
Catalyst: ATG4, cysteine-type endopeptidase activity (EC 3.4.22.-)
Where:
  LC3 family precursors = any of MAP1LC3A(1-121), MAP1LC3B(2-121), MAP1LC3C(1-147), GABARAP(1-117), GABARAPL1(1-117), GABARAPL2(1-117)
  LC3 family = any of MAP1LC3A(1-120), MAP1LC3B(2-120), MAP1LC3C(1-126), GABARAP(1-116), GABARAPL1(1-116), GABARAPL2(1-116)
  ATG4 = any of ATG4B, ATG4A, ATG4C, ATG4D
Evidence (PubMed): 15187094, 21177865, 11038174, 15169837
Followed by: step 30

(28) ATG16L1 complex transfers LC3 from ATG3 to PE
Inputs: CysO264-ATG3-MAP1LC3A [cytosol] + PE [phagophore assembly site membrane]
Outputs: ATG3 [cytosol] + LC3:PE [phagophore assembly site membrane]
Catalyst: ATG16L1 complex:WIPI2:PI(3,5)P2 [phagophore assembly site membrane], ubiquitin-like protein transferase activity (active unit: ATG16L1)
Where:
  CysO264-ATG3-MAP1LC3A: with S-(glycyl)-L-cysteine (Cys-Gly) at 264
  PE = phosphatidylethanolamine zwitterion
  LC3:PE = complex of LC3 family, PE
Evidence (PubMed): 18321988, 11100732, 24747438, 21497758, 15615779, 23503366, 24201109, 24070471, 25568151, 21801009, 18704115, 17986448, 24345374, 11825910, 20418806
Followed by: step 36, step 29, step 31

(29) LC3 de-lipidation by ATG4
Inputs: LC3:PE [phagophore assembly site membrane]
Outputs: LC3 family [cytosol] + PE [phagophore assembly site membrane]
Catalyst: ATG4 [cytosol], cysteine-type endopeptidase activity (EC 3.4.22.-)
Evidence (PubMed): 19322194, 11038174, 16325851, 15169837, 17347651
Followed by: step 30

(30) LC3 binds ATG7 dimer
Inputs: ATG7 dimer + LC3 family
Outputs: CysO572-ATG7-LC3:ATG7
Takes place in: cytosol
Where:
  ATG7 dimer = complex of 2 ATG7
  CysO572-ATG7-LC3:ATG7 = complex of CysO572-ATG7-MAP1LC3A, ATG7
  CysO572-ATG7-MAP1LC3A: with S-(glycyl)-L-cysteine (Cys-Gly) at 572
Evidence (PubMed): 11100732, 22170151, 11096062
Followed by: step 31

(31) LC3:ATG7 dimer binds ATG3
Inputs: ATG3 + CysO572-ATG7-LC3:ATG7
Outputs: CysO572-ATG7-LC3:ATG7:ATG3
Takes place in: cytosol
Where:
  CysO572-ATG7-LC3:ATG7:ATG3 = complex of ATG3, CysO572-ATG7-MAP1LC3A, ATG7
Evidence (PubMed): 11100732, 22170151, 24699082
Followed by: step 32

(32) ATG3 transfers LC3 from ATG7 to ATG3
Inputs: CysO572-ATG7-LC3:ATG7:ATG3
Outputs: CysO264-ATG3-LC3:ATG7 dimer
Takes place in: cytosol
Catalyst: CysO572-ATG7-LC3:ATG7:ATG3, Atg8-family ligase activity
Where:
  CysO264-ATG3-LC3:ATG7 dimer = complex of ATG7 dimer, CysO264-ATG3-MAP1LC3A
Evidence (PubMed): 11100732, 22170151, 24747438, 24699082, 11825910
Followed by: step 33

(33) ATG7:ATG3:LC3 dissociates
Inputs: CysO264-ATG3-LC3:ATG7 dimer
Outputs: ATG7 dimer + CysO264-ATG3-MAP1LC3A
Takes place in: cytosol
Evidence (PubMed): 22170151, 24747438, 24699082, 11825910
Followed by: step 34, step 28, step 30

(34) ATG12 binds ATG7 dimer
Inputs: ATG12 + ATG7 dimer
Outputs: ATG12:ATG7 dimer
Takes place in: cytosol
Where:
  ATG12:ATG7 dimer = complex of ATG12, ATG7 dimer
Evidence (PubMed): 10233150, 11139573, 11096062
Followed by: step 35

(35) ATG12 forms a thioester bond with ATG7 dimer
Inputs: ATG12:ATG7 dimer
Outputs: ATG12:ATG7:CysO572-ATG7
Takes place in: cytosol
Where:
  ATG12:ATG7:CysO572-ATG7 = complex of ATG12, CysO572-ATG7:ATG7
  CysO572-ATG7:ATG7 = complex of CysO572-ATG7, ATG7
  CysO572-ATG7: with S-(glycyl)-L-cysteine (Cys-Gly) at 572
Evidence (PubMed): 10233150, 11139573, 11096062

(36) Autophagosome maturation
Inputs: LC3:PE [phagophore assembly site membrane]
Outputs: LC3:PE [autophagosome membrane]
Activators (+): ESCRT-III [cytosol] | UVRAG complex [cytosol]
Where:
  ESCRT-III = complex of CHMP3, CHMP2, CHMP4, CHMP6, CHMP7
  CHMP2 = any of CHMP2A, CHMP2B
  CHMP4 = any of CHMP4A, CHMP4B, CHMP4C
  UVRAG complex = complex of PIK3C3, UVRAG, PIK3R4, BECN1
Evidence (PubMed): 20588296, 18552835, 17683935, 20059746, 18388399, 17984323, 25568151, 16420522, 17935992, 22193162
Follows, from another pathway: LC3 binds the autophagosome membrane Atg5-Atg12 complex

(37) Rheb in the MTORC1 complex hydrolyses GTP
Inputs: Active mTORC1 complex
Outputs: mTORC1:Ragulator:Rag:GNP:RHEB:GDP
Takes place in: lysosomal membrane
Catalyst: Active mTORC1 complex, GTPase activity (active unit: RHEB) (EC 3.6.5.-)
Activators (+): TSC1:p-S1387-TSC2 [cytosol]
Where:
  mTORC1:Ragulator:Rag:GNP:RHEB:GDP = complex of RHEB:GDP, mTORC1:Ragulator:RagA,B:GTP:RagC,D:GDP:SLC38A9
  RHEB:GDP = complex of RHEB, GDP
  TSC1:p-S1387-TSC2 = complex of 2 p-S1387-TSC2 homologue E1BNT2, TSC1
  p-S1387-TSC2 homologue E1BNT2: with O-phospho-L-serine at 1387
Evidence (PubMed): 18439900, 21460621, 21383122
Follows, from another pathway: p-AMPK phosphorylates TSC1:TSC2; Formation of active mTORC1 complex

Genes (sub-pathways included) (116): A0A3Q1LMW0, A0A3Q1LZ59, AMBRA1, ARL13B, ATG10, ATG101, ATG12, ATG13, ATG14, ATG16L1, ATG16L2, ATG3, ATG4A, ATG4B, ATG4C, ATG4D, ATG5, ATG7, ATG9A, ATG9B, ATM, BECN1, CETN1, CFTR, CHMP2A, CHMP2B, CHMP3, CHMP4A, CHMP4B, CHMP4C, CHMP6, CHMP7, CSNK2A1, CSNK2A2, CSNK2B, DYNC1H1, DYNC1I1, DYNC1LI1, DYNC1LI2, DYNLL1, DYNLL2, E1B986, E1BNT2, F1MW27, FUNDC1, GABARAP, GABARAPL1, GABARAPL2, HDAC6, IFT88, LAMTOR1, LAMTOR2, LAMTOR3, LAMTOR4, LAMTOR5, MAP1LC3A, MAP1LC3B, MAP1LC3C, MFN1, MFN2, MLST8, MTERF3, MTOR, NBR1, OPTN, PARK7, PCNT, PEX5, PGAM5, PIK3C3, PIK3R4, PINK1, PRKAA1, PRKAA2, PRKAB1, PRKAG1, PRKAG2, PRKAG3, PRKN, RB1CC1, RHEB, RPS27A, RPTOR, RRAGA, RRAGB, RRAGC, RRAGD, SLC38A9, SQSTM1, SRC, TBK1, TOMM20, TOMM22, TOMM40, TOMM5, TOMM6, TOMM7, TOMM70, TSC1, UBA52, UBB, UBC, UBE2D2, UBE2D3, UBE2L3, UBE2N, UBE2V1, ULK1, USP30, UVRAG, VDAC1, VDAC2, VDAC3, WDR45, WIPI1, WIPI2

Pathway: Macroautophagy
Reactome R-BTA-1632852; GO: macroautophagy (GO:0016236)

Part of: Autophagy
Child pathways:
- Selective autophagy

Evidence (PubMed): 20639694, 24296784, 21175768, 23863160, 9461583, 21997368, 18570871, 17891140, 21801009, 17986448, 19855179, 21177865, 18725538, 10559924, 19270693, 18843052, 17589504, 20505359, 22193162, 20588296, 20959619, 24201109, 24070468, 18586673, 23435086, 22025673, 18704115, 16420522, 19325567, 17347651, 14723849, 24954904, 16940348, 19898463, 25568150, 17984323, 16179260, 19270696, 11382761, 11038174, 25568151, 23455425, 19347031, 22219374, 20010695, 20921139, 18321988, 22935804, 23295650, 18725534, 16799551, 16103228, 17935992, 22302004, 18552835, 18388399, 20059746, 20418806